Tricarboxylic acid cycle in Metarhizium acridum CQMa 102

Class: Carbohydrate metabolism. Proteins placed by automatic annotation (unreviewed entries).

Sub-pathway: succinate from succinyl-CoA (ligase route)
Step 1 of 1: succinate--CoA ligase (ADP-forming) (EC 6.2.1.5). Genes: MAC_01977 (E9DWH9), MAC_09748 (E9EIQ0)
  succinate + ATP + CoA = succinyl-CoA + ADP + phosphate [RHEA:17661]

Sub-pathway: fumarate from succinate (eukaryal route)
Step 1 of 1: succinate dehydrogenase (EC 1.3.5.1). Genes: MAC_01061 (E9DTW3), MAC_09331 (E9EHI3)
  a quinone + succinate = fumarate + a quinol [RHEA:40523]

Not placed at a step:
Other members. Genes: MAC_02488 (E9DXZ0)
